MapMan bin: Lipid metabolism > glycerolipid metabolism > triacylglycerol biosynthesis > acyl-CoA:diacylglycerol acyltransferase activities > acyl-CoA:diacylglycerol acyltransferase (DGAT1)
Species: Lotus japonicus
Database: MapMan bin assignment (MapMan store resource 543)
Identifier: 5.2.3.1.1
Parent bin: Lipid metabolism > glycerolipid metabolism > triacylglycerol biosynthesis > acyl-CoA:diacylglycerol acyltransferase activities

Genes assigned to this bin (1):
- lotjagi4g1v0311100
